Organism: Stylonychia lemnae. Proteins placed by automatic annotation (unreviewed entries).

Other members. Genes: Contig14656.g15614 (STYLEM_20754, A0A078BEL6)

Pathway: GDP-L-fucose biosynthesis via de novo pathway (nucleotide-sugar biosynthesis) in Stylonychia lemnae.
